A KEGG organism pathway
Organism: Aequorivita ciconiae (Prokaryotes > Bacteria > Bacteroidota > Aequorivita)
The steps and any description are KEGG's general ones. This genome's genes are matched to them by orthology.

[Reaction sequence 1]
1. L-Glutamate => L-Glutamyl-tRNA(Glu). tRNA(Glu) + L-Glutamate + ATP <=> L-Glutamyl-tRNA(Glu) + Diphosphate + AMP (R05578, EC 6.1.1.17). Catalysed by glutamyl-tRNA synthetase: EI546_11000.
2. L-Glutamyl-tRNA(Glu) => (S)-4-Amino-5-oxopentanoate. L-Glutamyl-tRNA(Glu) + NADPH + H+ <=> (S)-4-Amino-5-oxopentanoate + tRNA(Glu) + NADP+ (R04109, EC 1.2.1.70). Catalysed by glutamyl-tRNA reductase: hemA (EI546_10400).
3. (S)-4-Amino-5-oxopentanoate => 5-Aminolevulinate. 5-Aminolevulinate <=> (S)-4-Amino-5-oxopentanoate (R02272, EC 5.4.3.8). Catalysed by glutamate-1-semialdehyde 2,1-aminomutase: hemL (EI546_08590).
4. 5-Aminolevulinate => Porphobilinogen. 2 5-Aminolevulinate <=> Porphobilinogen + 2 H2O (R00036, EC 4.2.1.24). Catalysed by porphobilinogen synthase: hemB (EI546_10750).
5. Porphobilinogen => Hydroxymethylbilane. 4 Porphobilinogen + H2O <=> Hydroxymethylbilane + 4 Ammonia (R00084, EC 2.5.1.61). Catalysed by hydroxymethylbilane synthase: EI546_10405.
6. Hydroxymethylbilane => Uroporphyrinogen III. Hydroxymethylbilane <=> Uroporphyrinogen III + H2O (R03165, EC 4.2.1.75). Catalysed by uroporphyrinogen-III synthase: EI546_10420, EI546_11720.
7. Uroporphyrinogen III => Coproporphyrinogen III. Uroporphyrinogen III <=> Coproporphyrinogen III + 4 CO2 (R03197, EC 4.1.1.37). Catalysed by uroporphyrinogen decarboxylase: hemE (EI546_10425).
8. Coproporphyrinogen III => Protoporphyrinogen IX. Coproporphyrinogen III + Oxygen <=> Protoporphyrinogen IX + 2 CO2 + 2 H2O (R03220, EC 1.3.3.3). Catalysed by coproporphyrinogen III oxidase: EI546_10755.
9. Protoporphyrinogen IX => Protoporphyrin. Protoporphyrinogen IX + 3 Acceptor <=> Protoporphyrin + 3 Reduced acceptor (R12605, EC 1.3.99.-). Catalysed by protoporphyrinogen IX oxidase: EI546_10375.
10. Protoporphyrin => Heme. Protoporphyrin + Fe2+ <=> Heme + 2 H+ (R00310, EC 4.98.1.1). Catalysed by protoporphyrin/coproporphyrin ferrochelatase: EI546_10390.

[Further reactions]
  Cob(II)yrinate a,c diamide => Adenosyl cobyrinate a,c diamide. 2 ATP + 2 Cob(II)yrinate a,c diamide + [Reduced NADPH---hemoprotein reductase] <=> 2 Triphosphate + 2 Adenosyl cobyrinate a,c diamide + [Oxidized NADPH---hemoprotein reductase] (R12184, EC 2.5.1.17). Catalysed by cob(I)alamin adenosyltransferase: EI546_06885.
  Coproporphyrin III => Fe-coproporphyrin III. Fe-coproporphyrin III + 2 H+ <=> Coproporphyrin III + Fe2+ (R11329, EC 4.99.1.9). Catalysed by protoporphyrin/coproporphyrin ferrochelatase: EI546_10390.
  Cob(I)yrinate a,c diamide => Adenosyl cobyrinate a,c diamide. Cob(I)yrinate a,c diamide + ATP <=> Adenosyl cobyrinate a,c diamide + Triphosphate (R05220, EC 2.5.1.17). Catalysed by cob(I)alamin adenosyltransferase: EI546_06885.
  Uroporphyrinogen I => Coproporphyrinogen I. Uroporphyrinogen I <=> Coproporphyrinogen I + 4 CO2 (R04972, EC 4.1.1.37). Catalysed by uroporphyrinogen decarboxylase: hemE.
  Protoporphyrin => Magnesium protoporphyrin. ATP + Protoporphyrin + Magnesium cation + H2O <=> ADP + Orthophosphate + Magnesium protoporphyrin + 2 H+ (R03877, EC 6.6.1.1). Catalysed by magnesium chelatase subunit I: EI546_00830.
  Heme => Heme O. Heme + H2O + trans,trans-Farnesyl diphosphate <=> Heme O + Diphosphate (R07411, EC 2.5.1.141). Catalysed by heme o synthase: cyoE (EI546_09485).
  Heme O => Heme A. Heme O + H2O + 2 Acceptor <=> Heme A + 2 Reduced acceptor (R07412, EC 1.17.99.9). Catalysed by heme a synthase: EI546_03080.
  Cob(I)alamin => Cobamide coenzyme. ATP + Cob(I)alamin <=> Triphosphate + Cobamide coenzyme (R01492, EC 2.5.1.17). Catalysed by cob(I)alamin adenosyltransferase: EI546_06885.
  Cobinamide => Adenosyl cobinamide. ATP + Cobinamide <=> Triphosphate + Adenosyl cobinamide (R07268, EC 2.5.1.17). Catalysed by cob(I)alamin adenosyltransferase: EI546_06885.

This pathway is Porphyrin metabolism - Aequorivita ciconiae.
KEGG pathway aev00860
Class: Metabolism > Metabolism of cofactors and vitamins

[Modules complete in this genome]
  Heme biosynthesis, plants and bacteria, glutamate => heme (M00121)
